Organism: Nitrincola nitratireducens. Proteins placed by automatic annotation (unreviewed entries).

Member: dTDP-4-dehydrorhamnose reductase (EC 1.1.1.133). Genes: rfbD_3 (D791_03935, W9UPL4), rfbD_2 (D791_02477, W9V110), rfbD_1 (D791_02220, W9VJY4)
  dTDP-beta-L-rhamnose + NADP(+) = dTDP-4-dehydro-beta-L-rhamnose + NADPH + H(+) [RHEA:21796]

Pathway: LPS O-antigen biosynthesis (bacterial outer membrane biogenesis) in Nitrincola nitratireducens.
